L-cysteine biosynthesis in Paenibacillus aquistagni

Class: Amino-acid biosynthesis. Proteins placed by automatic annotation (unreviewed entries).

Sub-pathway: L-cysteine from L-serine
Step 1 of 2: serine O-acetyltransferase (EC 2.3.1.30). Genes: SAMN06295960_4872 (A0A1X7M0E2)
  L-serine + acetyl-CoA = O-acetyl-L-serine + CoA [RHEA:24560]
Step 2 of 2: cysteine synthase (EC 2.5.1.47). Genes: SAMN06295960_4850 (A0A1X7LYU0)
  O-acetyl-L-serine + hydrogen sulfide = L-cysteine + acetate [RHEA:14829]
